Organism: Orrella dioscoreae. Proteins placed by automatic annotation (unreviewed entries).

Sub-pathway: D-ribose 5-phosphate from D-ribulose 5-phosphate (non-oxidative stage)
Step 1 of 1: ribose-5-phosphate isomerase (EC 5.3.1.6). Genes: rpiA (ODI_R1622, A0A1C3K666)
  aldehydo-D-ribose 5-phosphate = D-ribulose 5-phosphate [RHEA:14657]

Sub-pathway: D-glyceraldehyde 3-phosphate and beta-D-fructose 6-phosphate from D-ribose 5-phosphate and D-xylulose 5-phosphate (non-oxidative stage)
Step 2 of 3: transaldolase (EC 2.2.1.2). Genes: tal (ODI_R3212, A0A1C3K0E9)
  D-sedoheptulose 7-phosphate + D-glyceraldehyde 3-phosphate = D-erythrose 4-phosphate + beta-D-fructose 6-phosphate [RHEA:17053]

Pathway: pentose phosphate pathway (carbohydrate degradation) in Orrella dioscoreae.
